Protein lipoylation via exogenous pathway in Oceanivirga miroungae

Class: Protein modification. Proteins placed by automatic annotation (unreviewed entries).

Sub-pathway: protein N(6)-(lipoyl)lysine from lipoate
Step 1 of 2: lipoate--protein ligase (EC 6.3.1.20). Genes: OMES3154_00817 (A0A6I8MBF2), OMES3154_00871 (A0A6I8MDJ8)
  L-lysyl-[lipoyl-carrier protein] + (R)-lipoate + ATP = N(6)-[(R)-lipoyl]-L-lysyl-[lipoyl-carrier protein] + AMP + diphosphate + H(+) [RHEA:49288]

Not placed at a step:
Other members. Genes: OMES3154_00874 (A0A6I8M9U3)
